One subsystem of EMBL GEMs Paenibacillus yonginensis DCY84, a genome-scale metabolic model of Paenibacillus yonginensis DCY84: 5 reactions and 6 genes.
The model file names no subsystems; reactions are grouped by the subsystem or pathway that their identifiers have in BiGG, VMH, KEGG or MetaCyc, so a group may be only a fragment of its pathway.

reaction | equation | compartment | EC | gene rule | PMID
Futalosine synthase | Chorismate + H+ + IMP + Phosphoenolpyruvate => CO2 + 2 Phosphate + Pyruvate + Futalosine | cytosol | - | WP_068695938.1 | -
Futalosine hydrolase | H2O + Futalosine => Hypoxanthine + De-hypoxanthine futalosine | cytosol | 3.2.2.26 | WP_068693601.1 | -
Dehypoxanthinylfutalosine cyclase | 2 S-Adenosyl-L-methionine + 2 Flavodoxin reduced + De-hypoxanthine futalosine => 2 5'-Deoxyadenosine + 2 Flavodoxin semi oxidized + 2 L-Methionine + Cyclic de-hypoxanthine futalosine | cytosol | - | WP_068694197.1 or WP_068697478.1 | -
1,4-dihydroxy-6-naphthoate synthase | Cyclic de-hypoxanthine futalosine => 1,4-Dihydroxy-2-naphthoate + D-Glyceraldehyde | cytosol | - | WP_068700235.1 | -
Phosphopantothenate-cysteine ligase | D-4'-Phosphopantothenate + CTP + L-Cysteine => N-((R)-4-Phosphopantothenoyl)-L-cysteine + CDP + H+ + Phosphate | cytosol | 6.3.2.5 | WP_068696212.1 | -

Subsystem: Vitamins and Cofactor Biosynthesis